# Cytoskeleton organisation > microfilament network > actin polymerisation > formin actin filament elongation factor activities > group-I formin

Organism: Oryza sativa ssp. indica
Source: MapMan bin assignment (PLAZA 5.0)

Genes assigned to this bin (12):
OsR498G0102509600.01, OsR498G0203015300.01, OsR498G0204737000.01, OsR498G0305420500.01, OsR498G0407410600.01, OsR498G0408707600.01, OsR498G0509566100.01, OsR498G0714526000.01, OsR498G0714668100.01, OsR498G0816137900.01, OsR498G0917803700.01, OsR498G1018515600.01

Identifier: 20.2.2.6.1
Parent bin: Cytoskeleton organisation > microfilament network > actin polymerisation > formin actin filament elongation factor activities
